Galactose metabolism - Fusobacterium hominis
KEGG pathway fho00052
Organism: Fusobacterium hominis (Prokaryotes > Bacteria > Fusobacteriota > Fusobacterium)
Derived from the reference map by orthology, which does not show that the pathway is active here.
Class: Metabolism > Carbohydrate metabolism

Galactose degradation, Leloir pathway, galactose => alpha-D-glucose-1P (module M00632, complete in this genome):
1) D-Galactose <=> alpha-D-Galactose (R10619, EC 5.1.3.3). Catalysed by aldose 1-epimerase: H9Q81_00500.
2) alpha-D-Galactose => alpha-D-Galactose 1-phosphate. ATP + alpha-D-Galactose <=> ADP + alpha-D-Galactose 1-phosphate (R01092, EC 2.7.1.6). Catalysed by galactokinase: H9Q81_00405.
3) alpha-D-Galactose 1-phosphate + UDP-glucose <=> UDP-alpha-D-galactose + D-Glucose 1-phosphate. UDP-glucose + alpha-D-Galactose 1-phosphate <=> D-Glucose 1-phosphate + UDP-alpha-D-galactose (R00955, EC 2.7.7.12). Catalysed by UDPglucose--hexose-1-phosphate uridylyltransferase: galT (H9Q81_00400).
4) UDP-alpha-D-galactose <=> UDP-glucose. UDP-glucose <=> UDP-alpha-D-galactose (R00291, EC 5.1.3.2). Catalysed by UDP-glucose 4-epimerase: galE (H9Q81_00395).

Further reactions:
D-Tagatose 6-phosphate <=> D-Tagatose 1,6-bisphosphate. D-Tagatose 6-phosphate + ATP <=> D-Tagatose 1,6-bisphosphate + ADP (R03236, EC 2.7.1.11, 2.7.1.144). Catalysed by 6-phosphofructokinase 1: pfkA (H9Q81_00670); tagatose 6-phosphate kinase: pfkB (H9Q81_09420).
D-Tagatose 1,6-bisphosphate <=> Glycerone phosphate + D-Glyceraldehyde 3-phosphate (R01069, EC 4.1.2.40). Catalysed by tagatose 1,6-diphosphate aldolase GatY/KbaY: H9Q81_09425.
D-Tagatose 6-phosphate <=> D-Tagatose 1,6-bisphosphate. CTP + D-Tagatose 6-phosphate <=> CDP + D-Tagatose 1,6-bisphosphate (R03237, EC 2.7.1.11). Catalysed by 6-phosphofructokinase 1: pfkA.
D-Tagatose 6-phosphate <=> D-Tagatose 1,6-bisphosphate. UTP + D-Tagatose 6-phosphate <=> UDP + D-Tagatose 1,6-bisphosphate (R03238, EC 2.7.1.11). Catalysed by 6-phosphofructokinase 1: pfkA.
D-Tagatose 6-phosphate <=> D-Tagatose 1,6-bisphosphate. ITP + D-Tagatose 6-phosphate <=> IDP + D-Tagatose 1,6-bisphosphate (R03239, EC 2.7.1.11). Catalysed by 6-phosphofructokinase 1: pfkA.
Galactitol => Galactitol 1-phosphate. Galactitol + Protein N(pi)-phospho-L-histidine <=> Galactitol 1-phosphate + Protein histidine (R05570, EC 2.7.1.200). Catalysed by galactitol PTS system EIIC component: H9Q81_08335.
alpha-D-Glucose <=> alpha-D-Glucose 6-phosphate. ATP + alpha-D-Glucose <=> ADP + alpha-D-Glucose 6-phosphate (R01786, EC 2.7.1.2). Catalysed by glucokinase: H9Q81_00040, H9Q81_09435.
D-Glucose 1-phosphate <=> UDP-glucose. UTP + D-Glucose 1-phosphate <=> Diphosphate + UDP-glucose (R00289, EC 2.7.7.9). Catalysed by UTP--glucose-1-phosphate uridylyltransferase: galU (H9Q81_05385).
D-Glucose 1-phosphate <=> alpha-D-Glucose 6-phosphate (R00959, EC 5.4.2.2). Catalysed by phosphoglucomutase: H9Q81_01990.
D-Galactosamine 6-phosphate => D-Tagatose 6-phosphate. D-Galactosamine 6-phosphate + H2O <=> D-Tagatose 6-phosphate + Ammonia (R08365, EC 3.5.99.-). Catalysed by D-galactosamine 6-phosphate deaminase/isomerase: H9Q81_09430.

Modules complete in this genome:
Galactose degradation, Leloir pathway, galactose => alpha-D-glucose-1P (M00632)
UDP-Gal biosynthesis, Gal => UDP-Gal (M00554)
